Pathway: Selenocompound metabolism - Oryzias melastigma (Indian medaka)
KEGG pathway oml00450
Organism: Oryzias melastigma (Indian medaka) (Eukaryotes > Animals > Fishes > other Teleostei)
Projected from a reference pathway through KEGG orthologs, so not all of it need apply to this organism.
Class: Metabolism > Metabolism of other amino acids

Reactions:
L-Selenocysteine => L-Alanine + Hydrogen selenide. L-Selenocysteine + Reduced acceptor <=> Hydrogen selenide + L-Alanine + Acceptor (R03599, EC 4.4.1.16). Catalysed by selenocysteine lyase: scly (112136939).
Hydrogen selenide => Selenophosphoric acid. ATP + Hydrogen selenide + H2O <=> AMP + Selenophosphoric acid + Orthophosphate (R03595, EC 2.7.9.3). Catalysed by selenide, water dikinase: sephs1 (112152681), sephs3 (112158681).
O-Phosphoseryl-tRNA(Sec) + Selenophosphoric acid => L-Selenocysteinyl-tRNA(Sec). O-Phosphoseryl-tRNA(Sec) + Selenophosphoric acid + H2O <=> L-Selenocysteinyl-tRNA(Sec) + 2 Orthophosphate (R08224, EC 2.9.1.2). Catalysed by O-phospho-L-seryl-tRNASec:L-selenocysteinyl-tRNA synthase: sepsecs (112156221).
Selenate => Adenylyl selenate. ATP + Selenate <=> Diphosphate + Adenylyl selenate (R04929, EC 2.7.7.4). Catalysed by 3'-phosphoadenosine 5'-phosphosulfate synthase: papss1 (112157254), 112162088.
Se-Methyl-L-selenocysteine => Methaneselenol. Se-Methyl-L-selenocysteine + H2O <=> Pyruvate + Ammonia + Methaneselenol (R09366, EC 4.4.1.1, 4.4.1.13). Catalysed by kynurenine---oxoglutarate transaminase / cysteine-S-conjugate beta-lyase / glutamine---phenylpyruvate transaminase: 112150824, kyat1 (112162734); cystathionine gamma-lyase: 112150407.
Se-Methyl-L-selenocysteine => Methylselenopyruvate. Se-Methyl-L-selenocysteine + 4-Methylthio-2-oxobutanoic acid <=> Methylselenopyruvate + L-Methionine (R09373, EC 2.6.1.-). Catalysed by kynurenine---oxoglutarate transaminase / cysteine-S-conjugate beta-lyase / glutamine---phenylpyruvate transaminase: 112150824, kyat1.
L-Selenocystathionine => Selenohomocysteine. L-Selenocystathionine + H2O <=> Selenohomocysteine + Ammonia + Pyruvate (R04941, EC 4.4.1.13). Catalysed by kynurenine---oxoglutarate transaminase / cysteine-S-conjugate beta-lyase / glutamine---phenylpyruvate transaminase: 112150824, kyat1.
Selenohomocysteine => L-Selenomethionine. Selenohomocysteine + 5-Methyltetrahydropteroyltri-L-glutamate <=> L-Selenomethionine + Tetrahydropteroyltri-L-glutamate (R09365, EC 2.1.1.13). Catalysed by 5-methyltetrahydrofolate--homocysteine methyltransferase: mtr (112154131).
L-Selenomethionine => Methaneselenol. L-Selenomethionine + H2O <=> Methaneselenol + Ammonia + 2-Oxobutanoate (R04770, EC 4.4.1.1). Catalysed by cystathionine gamma-lyase: 112150407.
L-Selenomethionine => Selenomethionyl-tRNA(Met). ATP + L-Selenomethionine + tRNA(Met) <=> AMP + Diphosphate + Selenomethionyl-tRNA(Met) (R04773, EC 6.1.1.10). Catalysed by methionyl-tRNA synthetase: mars1 (112144956), mars2 (112153479).
Selenite => Hydrogen selenide. Hydrogen selenide + 3 NADP+ + 3 H2O <=> Selenite + 3 NADPH + 5 H+ (R03596, EC 1.8.1.9). Catalysed by thioredoxin reductase (NADPH): txnrd3 (112144943), txnrd2.2 (112148593).
L-Seryl-tRNA(Sec) => O-Phosphoseryl-tRNA(Sec). L-Seryl-tRNA(Sec) + ATP <=> O-Phosphoseryl-tRNA(Sec) + ADP (R08223, EC 2.7.1.164). Catalysed by O-phosphoseryl-tRNA(Sec) kinase: pstk (112154113).
Methylselenic acid => Methaneselenol. 2 NADPH + 2 H+ + Methylselenic acid <=> 2 NADP+ + 2 H2O + Methaneselenol (R09372, EC 1.8.1.9). Catalysed by thioredoxin reductase (NADPH): txnrd3, txnrd2.2.
